A KEGG organism pathway
Organism: Thioalkalivibrio versutus (Prokaryotes > Bacteria > other Gammaproteobacteria > Thioalkalivibrio)
Genes are placed on KEGG's reference pathway by orthology. The organism may not use every step.

Reactions:
Succinate + Quinone => Fumarate + Hydroquinone. Quinone + Succinate <=> Hydroquinone + Fumarate (R02164, EC 1.3.5.1). Catalysed by succinate dehydrogenase flavoprotein subunit: sdhA (TVD_08050); succinate dehydrogenase iron-sulfur subunit: sdhB (TVD_08040); succinate dehydrogenase cytochrome b subunit: TVD_08060; succinate dehydrogenase membrane anchor subunit: TVD_08055.
Ubiquinone + NADH + H+ => Ubiquinol + NAD+. Ubiquinone + NADH + H+ + 4 H+ <=> Ubiquinol + NAD+ + 4 H+ (R11945, EC 7.1.1.2). Catalysed by NADH-quinone oxidoreductase subunit A: TVD_03585; NADH-quinone oxidoreductase subunit B: TVD_03590; NADH-quinone oxidoreductase subunit C: TVD_03595; NADH-quinone oxidoreductase subunit D: TVD_03600; NADH-quinone oxidoreductase subunit E: TVD_03605; NADH-quinone oxidoreductase subunit F: TVD_03610; NADH-quinone oxidoreductase subunit G: TVD_03615; NADH-quinone oxidoreductase subunit H: TVD_03620; NADH-quinone oxidoreductase subunit I: TVD_03625; NADH-quinone oxidoreductase subunit J: TVD_03630; NADH-quinone oxidoreductase subunit K: TVD_03635; NADH-quinone oxidoreductase subunit L: TVD_03640; NADH-quinone oxidoreductase subunit M: TVD_03645; NADH-quinone oxidoreductase subunit N: TVD_03650.

Other genes on the map:
TVD_02090: ubiquinol-cytochrome C reductase [K00411; EC 7.1.1.8]
TVD_07440: ubiquinol-cytochrome C reductase, iron-sulfur subunit [K00411; EC 7.1.1.8]
TVD_02095: cytochrome B [K00412]
TVD_02100: cytochrome C [K00413]
TVD_12855: cbb3-type cytochrome c oxidase subunit I [K00404; EC 7.1.1.9]
TVD_12850: peptidase S41 [K00405]
TVD_12840: cytochrome C oxidase subunit III [K00406]
TVD_13575: ATP F0F1 synthase subunit alpha [K02111; EC 7.1.2.2, 7.2.2.1]
TVD_13585: ATP synthase F0F1 subunit beta [K02112; EC 7.1.2.2, 7.2.2.1]
TVD_13580: ATP F0F1 synthase subunit gamma [K02115]
TVD_13570: ATP synthase F0F1 subunit delta [K02113]
TVD_13590: ATP synthase F0F1 subunit epsilon [K02114]
TVD_13555: ATP synthase F0F1 subunit A [K02108]
TVD_13565: ATP synthase subunit B [K02109]
TVD_13560: ATP F0F1 synthase subunit C [K02110]
TVD_11065: inorganic pyrophosphatase [K01507; EC 3.6.1.1]
TVD_07815: polyphosphate kinase [K00937; EC 2.7.4.1]

Name of this pathway: Oxidative phosphorylation - Thioalkalivibrio versutus
KEGG pathway tvr00190
Class: Metabolism > Energy metabolism

Modules complete in this genome:
NADH:quinone oxidoreductase, prokaryotes (M00144)
Succinate dehydrogenase, prokaryotes (M00149)
Cytochrome bc1 complex respiratory unit (M00151)
F-type ATPase, prokaryotes and chloroplasts (M00157)
